Lysine biosynthesis - Chloracidobacterium thermophilum
KEGG pathway ctm00300
Organism: Chloracidobacterium thermophilum (Prokaryotes > Bacteria > Acidobacteriota > Chloracidobacterium)
The steps and any description are KEGG's general ones. This genome's genes are matched to them by orthology.
Class: Metabolism > Amino acid metabolism

[Lysine biosynthesis, DAP aminotransferase pathway, aspartate => lysine (module M00527, partly present)]
(1) L-Aspartate => 4-Phospho-L-aspartate. ATP + L-Aspartate <=> ADP + 4-Phospho-L-aspartate (R00480, EC 2.7.2.4). Catalysed by aspartate kinase: Cabther_B0067; bifunctional aspartokinase / homoserine dehydrogenase 1: Cabther_A1842.
(2) 4-Phospho-L-aspartate => L-Aspartate 4-semialdehyde. L-Aspartate 4-semialdehyde + Orthophosphate + NADP+ <=> 4-Phospho-L-aspartate + NADPH + H+ (R02291, EC 1.2.1.11). Catalysed by aspartate-semialdehyde dehydrogenase: Cabther_A1663.
(3) L-Aspartate 4-semialdehyde => (2S,4S)-4-Hydroxy-2,3,4,5-tetrahydrodipicolinate. Reaction R10147. No gene is listed for this step.
(4) (2S,4S)-4-Hydroxy-2,3,4,5-tetrahydrodipicolinate => 2,3,4,5-Tetrahydrodipicolinate. Reaction R04198 or R04199. No gene is listed for this step.
(5) 2,3,4,5-Tetrahydrodipicolinate <=> LL-2,6-Diaminoheptanedioate. Reaction R07613. No gene is listed for this step.
(6) LL-2,6-Diaminoheptanedioate <=> meso-2,6-Diaminoheptanedioate (R02735, EC 5.1.1.7). Catalysed by diaminopimelate epimerase: Cabther_A0345.
(7) meso-2,6-Diaminoheptanedioate => L-Lysine. meso-2,6-Diaminoheptanedioate <=> L-Lysine + CO2 (R00451, EC 4.1.1.20). Catalysed by diaminopimelate decarboxylase: Cabther_A1140.

[Further reactions]
  LysW-gamma-L-alpha-aminoadipyl 6-phosphate => LysW-gamma-L-alpha-aminoadipate 6-semialdehyde. LysW-gamma-L-alpha-aminoadipyl 6-phosphate + NADPH + H+ <=> LysW-gamma-L-alpha-aminoadipate 6-semialdehyde + NADP+ + Orthophosphate (R09777, EC 1.2.1.103). Catalysed by [amino group carrier protein]-6-phospho-L-2-aminoadipate/5-phospho-L-glutamate reductase: Cabther_B0218.
  LysW-gamma-L-alpha-aminoadipate 6-semialdehyde => LysW-gamma-L-lysine. LysW-gamma-L-alpha-aminoadipate 6-semialdehyde + L-Glutamate <=> LysW-gamma-L-lysine + 2-Oxoglutarate (R09778, EC 2.6.1.118). Catalysed by [amino-group carrier protein]-gamma-(L-lysyl/L-ornithyl)-L-glutamate aminotransferase: Cabther_A0540.
  meso-2,6-Diaminoheptanedioate => UDP-N-acetylmuramoyl-L-alanyl-gamma-D-glutamyl-meso-2,6-diaminopimelate. ATP + UDP-N-acetylmuramoyl-L-alanyl-D-glutamate + meso-2,6-Diaminoheptanedioate <=> ADP + Orthophosphate + UDP-N-acetylmuramoyl-L-alanyl-gamma-D-glutamyl-meso-2,6-diaminopimelate (R02788, EC 6.3.2.13). Catalysed by UDP-N-acetylmuramoyl-L-alanyl-D-glutamate--2,6-diaminopimelate ligase: Cabther_A0648.
  UDP-N-acetylmuramoyl-L-alanyl-gamma-D-glutamyl-meso-2,6-diaminopimelate => UDP-N-acetylmuramoyl-L-alanyl-D-glutamyl-6-carboxy-L-lysyl-D-alanyl-D-alanine. ATP + UDP-N-acetylmuramoyl-L-alanyl-gamma-D-glutamyl-meso-2,6-diaminopimelate + D-Alanyl-D-alanine <=> ADP + Orthophosphate + UDP-N-acetylmuramoyl-L-alanyl-D-glutamyl-6-carboxy-L-lysyl-D-alanyl-D-alanine (R04617, EC 6.3.2.10). Catalysed by UDP-N-acetylmuramoyl-tripeptide--D-alanyl-D-alanine ligase: Cabther_A0647.
  L-Homoserine <=> L-Aspartate 4-semialdehyde. L-Homoserine + NAD+ <=> L-Aspartate 4-semialdehyde + NADH + H+ (R01773, EC 1.1.1.3). Catalysed by homoserine dehydrogenase: Cabther_A1945; bifunctional aspartokinase / homoserine dehydrogenase 1: Cabther_A1842.
  L-Homoserine <=> L-Aspartate 4-semialdehyde. L-Homoserine + NADP+ <=> L-Aspartate 4-semialdehyde + NADPH + H+ (R01775, EC 1.1.1.3). Catalysed by homoserine dehydrogenase: Cabther_A1945; bifunctional aspartokinase / homoserine dehydrogenase 1: Cabther_A1842.

[Other genes on the map]
  Cabther_A0289: hypothetical protein [K05826]
